MapMan bin: Vesicle trafficking > endocytic trafficking > Retromer-mediated protein recycling > Retromer complex > component VPS35
Species: Zea mays
Database: MapMan bin assignment (PLAZA 5.0)
Identifier: 22.4.2.1.1
Parent bin: Vesicle trafficking > endocytic trafficking > Retromer-mediated protein recycling > Retromer complex

Genes assigned to this bin (2):
- LOC100285267 (vacuolar protein sorting 35)
- LOC100279276 (uncharacterized LOC100279276)
